A KEGG organism pathway
Organism: Methylorubrum populi (Prokaryotes > Bacteria > Alphaproteobacteria > Methylorubrum)
Derived from the reference map by orthology, which does not show that the pathway is active here.

[Reaction sequence 1]
1. Propanoyl-CoA => (S)-Methylmalonyl-CoA. ATP + Propanoyl-CoA + HCO3- <=> ADP + Orthophosphate + (S)-Methylmalonyl-CoA (R01859, EC 6.4.1.3). Catalysed by propionyl-CoA carboxylase alpha subunit: Mpop_3181; propionyl-CoA carboxylase beta subunit: Mpop_0358.
2. (S)-Methylmalonyl-CoA <=> (R)-Methylmalonyl-CoA. (R)-Methylmalonyl-CoA <=> (S)-Methylmalonyl-CoA (R02765, EC 5.1.99.1). Catalysed by methylmalonyl-CoA/ethylmalonyl-CoA epimerase: Mpop_1003.
3. (R)-Methylmalonyl-CoA <=> Succinyl-CoA (R00833, EC 5.4.99.2). Catalysed by methylmalonyl-CoA mutase: Mpop_2345, Mpop_5337.

[Further reactions]
L-Leucine <=> 4-Methyl-2-oxopentanoate. L-Leucine + 2-Oxoglutarate <=> 4-Methyl-2-oxopentanoate + L-Glutamate (R01090, EC 2.6.1.42). Catalysed by branched-chain amino acid aminotransferase: Mpop_2615, Mpop_4377.
Enzyme N6-(dihydrolipoyl)lysine => Enzyme N6-(lipoyl)lysine. Enzyme N6-(dihydrolipoyl)lysine + NAD+ <=> Enzyme N6-(lipoyl)lysine + NADH + H+ (R07618, EC 1.8.1.4). Catalysed by dihydrolipoyl dehydrogenase: Mpop_1582, Mpop_2913, Mpop_4561.
2-Methylbut-2-enoyl-CoA => (2S,3S)-3-Hydroxy-2-methylbutanoyl-CoA. (2S,3S)-3-Hydroxy-2-methylbutanoyl-CoA <=> 2-Methylbut-2-enoyl-CoA + H2O (R04204, EC 4.2.1.17). Catalysed by enoyl-CoA hydratase: Mpop_1276; 3-hydroxyacyl-CoA dehydrogenase / enoyl-CoA hydratase / 3-hydroxybutyryl-CoA epimerase: Mpop_3437.
(2S,3S)-3-Hydroxy-2-methylbutanoyl-CoA <=> 2-Methylacetoacetyl-CoA. (2S,3S)-3-Hydroxy-2-methylbutanoyl-CoA + NAD+ <=> 2-Methylacetoacetyl-CoA + NADH + H+ (R04203, EC 1.1.1.35). Catalysed by 3-hydroxyacyl-CoA dehydrogenase / enoyl-CoA hydratase / 3-hydroxybutyryl-CoA epimerase: Mpop_3437.
Acetyl-CoA <=> Acetoacetyl-CoA. 2 Acetyl-CoA <=> CoA + Acetoacetyl-CoA (R00238, EC 2.3.1.9). Catalysed by acetyl-CoA C-acetyltransferase: Mpop_3440, Mpop_3667.
2-Methylprop-2-enoyl-CoA => (S)-3-Hydroxyisobutyryl-CoA. 2-Methylprop-2-enoyl-CoA + H2O <=> (S)-3-Hydroxyisobutyryl-CoA (R04224, EC 4.2.1.17). Catalysed by enoyl-CoA hydratase: Mpop_1276; 3-hydroxyacyl-CoA dehydrogenase / enoyl-CoA hydratase / 3-hydroxybutyryl-CoA epimerase: Mpop_3437.
(S)-Methylmalonate semialdehyde => Methylmalonate. (S)-Methylmalonate semialdehyde + NAD+ + H2O <=> Methylmalonate + NADH + H+ (R03869, EC 1.2.1.3). Catalysed by aldehyde dehydrogenase (NAD+): Mpop_1251.
Methylmalonate => (R)-Methylmalonyl-CoA. Methylmalonate + CoA + ATP <=> (R)-Methylmalonyl-CoA + AMP + Diphosphate (R03383, EC 6.2.1.-). Catalysed by malonyl-CoA/methylmalonyl-CoA synthetase: Mpop_0802.
3-Methylcrotonyl-CoA <=> 3-Hydroxyisovaleryl-CoA. 3-Hydroxyisovaleryl-CoA <=> 3-Methylcrotonyl-CoA + H2O (R04137, EC 4.2.1.17). Catalysed by enoyl-CoA hydratase: Mpop_1276; 3-hydroxyacyl-CoA dehydrogenase / enoyl-CoA hydratase / 3-hydroxybutyryl-CoA epimerase: Mpop_3437.
Acetoacetate <=> Acetoacetyl-CoA. Succinyl-CoA + Acetoacetate <=> Succinate + Acetoacetyl-CoA (R00410, EC 2.8.3.5). Catalysed by 3-oxoacid CoA-transferase subunit A: Mpop_3043; 3-oxoacid CoA-transferase subunit B: Mpop_3044.
L-Valine <=> 3-Methyl-2-oxobutanoic acid. L-Valine + 2-Oxoglutarate <=> 3-Methyl-2-oxobutanoic acid + L-Glutamate (R01214, EC 2.6.1.42). Catalysed by branched-chain amino acid aminotransferase: Mpop_2615, Mpop_4377.
2-Methyl-3-oxopropanoate => Propanoyl-CoA. 2-Methyl-3-oxopropanoate + CoA + NAD+ <=> Propanoyl-CoA + CO2 + NADH + H+ (R00922, EC 1.2.1.27). Catalysed by malonate-semialdehyde dehydrogenase (acetylating) / methylmalonate-semialdehyde dehydrogenase: Mpop_4215.
L-Isoleucine <=> (S)-3-Methyl-2-oxopentanoic acid. L-Isoleucine + 2-Oxoglutarate <=> (S)-3-Methyl-2-oxopentanoic acid + L-Glutamate (R02199, EC 2.6.1.42). Catalysed by branched-chain amino acid aminotransferase: Mpop_2615, Mpop_4377.

The pathway described above: Valine, leucine and isoleucine degradation - Methylorubrum populi
KEGG pathway mpo00280
Class: Metabolism > Amino acid metabolism

[Modules complete in this genome]
Propanoyl-CoA metabolism, propanoyl-CoA => succinyl-CoA (M00741)
